One subsystem of KBase model GCF_000764555.1, a genome-scale metabolic model of Candidatus Francisella endociliophora: 3 reactions and 2 genes.
The model file names no subsystems; reactions are grouped by the subsystem or pathway that their identifiers have in BiGG, VMH, KEGG or MetaCyc, so a group may be only a fragment of its pathway.

1. L-lysine carboxy-lyase (cadaverine-forming), EC 4.1.1.18
   L-Lysine + H+ -> CO2 + Cadaverine  (cytosol)
   Genes: QI37_RS08140
   KEGG R00462

2. 6-Amino-2-oxohexanoate cyclation
   2-Oxo-6-aminocaproate -> H2O + H+ + delta1-Piperideine-2-carboxylate  (cytosol)
   KEGG R04175

3. Butanoyl-CoA:(acceptor) 2,3-oxidoreductase, EC 1.3.1.44, 1.3.8.1
   NADH + H+ + Crotonyl-CoA -> NAD + Butyryl-CoA  (cytosol)
   Genes: QI37_RS08460
   KEGG R01171

Genes: QI37_RS08140, QI37_RS08460

Subsystem: Lysine degradation